NAD(+) biosynthesis in Hydrogenoanaerobacterium saccharovorans

Class: Cofactor biosynthesis. Proteins placed by automatic annotation (unreviewed entries).

Sub-pathway: nicotinate D-ribonucleotide from nicotinate
Step 1 of 1: nicotinate phosphoribosyltransferase (EC 6.3.4.21). Genes: SAMN05216180_0752 (A0A1H7ZLL2)
  5-phospho-alpha-D-ribose 1-diphosphate + nicotinate + ATP + H2O = nicotinate beta-D-ribonucleotide + ADP + phosphate + diphosphate [RHEA:36163]

Sub-pathway: deamido-NAD(+) from nicotinate D-ribonucleotide
Step 1 of 1: nicotinate-nucleotide adenylyltransferase (EC 2.7.7.18). Genes: nadD (SAMN05216180_0824, A0A1H7ZQH7)
  nicotinate beta-D-ribonucleotide + ATP + H(+) = deamido-NAD(+) + diphosphate [RHEA:22860]

Sub-pathway: NAD(+) from deamido-NAD(+) (L-Gln route)
Step 1 of 1: NAD(+) synthase (glutamine-hydrolyzing) (EC 6.3.5.1). Genes: SAMN05216180_2341 (A0A1H8CUS6)
  deamido-NAD(+) + L-glutamine + ATP + H2O = L-glutamate + AMP + diphosphate + NAD(+) + H(+) [RHEA:24384]
